Chorismate biosynthesis in Pyruvatibacter mobilis

Class: Metabolic intermediate biosynthesis. Proteins placed by automatic annotation (unreviewed entries).

Sub-pathway: chorismate from D-erythrose 4-phosphate and phosphoenolpyruvate
Step 2 of 7: 3-dehydroquinate synthase (EC 4.2.3.4). Genes: aroB (GTQ45_02395, A0A845Q903)
  7-phospho-2-dehydro-3-deoxy-D-arabino-heptonate = 3-dehydroquinate + phosphate [RHEA:21968]
Step 3 of 7: 3-dehydroquinate dehydratase (EC 4.2.1.10). Genes: aroQ (GTQ45_07395, A0A845QBH9)
  3-dehydroquinate = 3-dehydroshikimate + H2O [RHEA:21096]
Step 4 of 7: shikimate dehydrogenase (NADP(+)) (EC 1.1.1.25). Genes: aroE (GTQ45_05275, A0A845QA19)
  shikimate + NADP(+) = 3-dehydroshikimate + NADPH + H(+) [RHEA:17737]
Step 5 of 7: shikimate kinase (EC 2.7.1.71). Genes: aroK (GTQ45_02400, A0A845Q7I6)
  shikimate + ATP = 3-phosphoshikimate + ADP + H(+) [RHEA:13121]
Step 6 of 7: 3-phosphoshikimate 1-carboxyvinyltransferase (EC 2.5.1.19). Genes: aroA (GTQ45_03860, A0A845Q881)
  3-phosphoshikimate + phosphoenolpyruvate = 5-O-(1-carboxyvinyl)-3-phosphoshikimate + phosphate [RHEA:21256]
Step 7 of 7: chorismate synthase (EC 4.2.3.5). Genes: aroC (GTQ45_10465, A0A845QBV5)
  5-O-(1-carboxyvinyl)-3-phosphoshikimate = chorismate + phosphate [RHEA:21020]
